Tetrahydrofolate interconversion in Persephonella marina EX-H1

Class: One-carbon metabolism. Proteins placed by automatic annotation (unreviewed entries).

Member: methylenetetrahydrofolate reductase (NADH) (EC 1.5.1.54); methylenetetrahydrofolate reductase [NAD(P)H] (EC 1.5.1.20). Genes: metF (PERMA_0068, C0QT51)
  (6S)-5-methyl-5,6,7,8-tetrahydrofolate + NAD(+) = (6R)-5,10-methylene-5,6,7,8-tetrahydrofolate + NADH + H(+) [RHEA:19821]
Member: methenyltetrahydrofolate cyclohydrolase (EC 3.5.4.9); methylenetetrahydrofolate dehydrogenase (NADP(+)) (EC 1.5.1.5). Genes: folD (PERMA_1712, C0QS30)
  (6R)-5,10-methenyltetrahydrofolate + H2O = (6R)-10-formyltetrahydrofolate + H(+) [RHEA:23700]
  (6R)-5,10-methylene-5,6,7,8-tetrahydrofolate + NADP(+) = (6R)-5,10-methenyltetrahydrofolate + NADPH [RHEA:22812]
